Organism: Aliirhizobium cellulosilyticum. Proteins placed by automatic annotation (unreviewed entries).

Member: L-erythrulose-1-phosphate isomerase (EC 5.3.1.33). Genes: tpiA (GGE31_000539, A0A7W4XHN0), tpiA (GGE31_002716, A0A7W6TEU8)
  L-erythrulose 1-phosphate = D-erythrulose 4-phosphate [RHEA:49588]

Pathway: erythritol degradation (carbohydrate metabolism) in Aliirhizobium cellulosilyticum.
